MapMan bin: Chromatin organisation > post-translational histone modification > histone acetylation > SIRTUIN-type histone deacetylase (SRT)
Species: Spirodela polyrhiza
Database: MapMan bin assignment (MapMan store resource 545)
Identifier: 12.3.2.5
Parent bin: Chromatin organisation > post-translational histone modification > histone acetylation

Genes assigned to this bin (2):
- spipo10g0036700
- spipo4g0098800
